Chromatin organisation > DNA methylation > cytosine methylation reader activities > methylation reader (MBD10-11)
Medicago truncatula, MapMan bin assignment (PLAZA 5.0)

Identifier: 12.5.4.3
Parent bin: Chromatin organisation > DNA methylation > cytosine methylation reader activities

Genes assigned to this bin (11):
- Medtr0339s0010
- Medtr0339s0020
- Medtr4g010210
- Medtr4g114770
- Medtr4g114785
- Medtr6g052050
- Medtr6g060685
- Medtr6g060845
- Medtr6g060860
- Medtr6g465040
- Medtr6g466310
